Nitrogen metabolism in Grifola frondosa

Class: Energy metabolism. Proteins placed by automatic annotation (unreviewed entries).

Member: glutamate synthase (NADH) (EC 1.4.1.14). Genes: glt1 (A0H81_04121, A0A1C7MFM9)
  2 L-glutamate + NAD(+) = L-glutamine + 2-oxoglutarate + NADH + H(+) [RHEA:13753]
